Organism: Quercus lobata
Source: MapMan bin assignment (PLAZA 5.0)

Typical 2-Cys (1):
LOC115952945

Atypical 2-Cys (1):
LOC115968362

1-Cys (1):
PER1

Type-2 (3):
LOC115975705 LOC115953300 PRXIIF

MapMan bin: Redox homeostasis > thiol-based redox regulation > peroxiredoxin activities
Identifier: 10.4.2
Parent bin: Redox homeostasis > thiol-based redox regulation
Child terms with annotated genes: Redox homeostasis > thiol-based redox regulation > peroxiredoxin activities > typical 2-Cys peroxiredoxin (2-CysPrx) (1); Redox homeostasis > thiol-based redox regulation > peroxiredoxin activities > atypical 2-Cys peroxiredoxin (PrxQ) (1); Redox homeostasis > thiol-based redox regulation > peroxiredoxin activities > 1-Cys peroxiredoxin (1-CysPrx) (1); Redox homeostasis > thiol-based redox regulation > peroxiredoxin activities > type-2 peroxiredoxin (PrxII) (3)
